Thiamine diphosphate biosynthesis in Bacteroides faecalis

Class: Cofactor biosynthesis. Proteins placed by automatic annotation (unreviewed entries).

Sub-pathway: thiamine phosphate from 4-amino-2-methyl-5-diphosphomethylpyrimidine and 4-methyl-5-(2-phosphoethyl)-thiazole
Step 1 of 1: thiamine phosphate synthase (EC 2.5.1.3). Genes: thiE (KGMB02408_46110, A0A401M1I8)
  2-(2-carboxy-4-methylthiazol-5-yl)ethyl phosphate + 4-amino-2-methyl-5-(diphosphooxymethyl)pyrimidine + 2 H(+) = thiamine phosphate + CO2 + diphosphate [RHEA:47848]
  4-methyl-5-(2-phosphooxyethyl)-thiazole + 4-amino-2-methyl-5-(diphosphooxymethyl)pyrimidine + H(+) = thiamine phosphate + diphosphate [RHEA:22328]
  2-[(2R,5Z)-2-carboxy-4-methylthiazol-5(2H)-ylidene]ethyl phosphate + 4-amino-2-methyl-5-(diphosphooxymethyl)pyrimidine + 2 H(+) = thiamine phosphate + CO2 + diphosphate [RHEA:47844]

Sub-pathway: thiamine diphosphate from thiamine phosphate
Step 1 of 1: thiamine-phosphate kinase (EC 2.7.4.16). Genes: thiL (KGMB02408_08900, A0A401LQX1)
  thiamine phosphate + ATP = thiamine diphosphate + ADP [RHEA:15913]

Not placed at a step:
Member: phosphomethylpyrimidine synthase (EC 4.1.99.17). Genes: thiC (KGMB02408_46130, A0A401M1L7)
  5-amino-1-(5-phospho-beta-D-ribosyl)imidazole + S-adenosyl-L-methionine = 4-amino-2-methyl-5-(phosphooxymethyl)pyrimidine + CO + 5'-deoxyadenosine + formate + L-methionine + 3 H(+) [RHEA:24840]
Member: thiazole synthase (EC 2.8.1.10). Genes: thiG (KGMB02408_46120, A0A401M1U3)
  [ThiS sulfur-carrier protein]-C-terminal-Gly-aminoethanethioate + 2-iminoacetate + 1-deoxy-D-xylulose 5-phosphate = [ThiS sulfur-carrier protein]-C-terminal Gly-Gly + 2-[(2R,5Z)-2-carboxy-4-methylthiazol-5(2H)-ylidene]ethyl phosphate + 2 H2O + H(+) [RHEA:26297]
